Organism: Cucumis sativus
Source: MapMan bin assignment (MapMan store resource 536)

Genes assigned to this bin (1):
- csav3_5g012550

MapMan bin: RNA processing > RNA export > TREX/THO ribonucleoparticle (RNP) trafficking complex > regulatory protein (ZC11A) of mRNA export
Identifier: 16.3.2.6
Parent bin: RNA processing > RNA export > TREX/THO ribonucleoparticle (RNP) trafficking complex
